Malonyl-CoA biosynthesis in Cyanidiococcus yangmingshanensis

Class: Lipid metabolism. Proteins placed by automatic annotation (unreviewed entries).

Sub-pathway: malonyl-CoA from acetyl-CoA
Step 1 of 1: biotin carboxylase (EC 6.3.4.14). Genes: F1559_002363 (A0A7J7IKT4)
  N(6)-biotinyl-L-lysyl-[protein] + hydrogencarbonate + ATP = N(6)-carboxybiotinyl-L-lysyl-[protein] + ADP + phosphate + H(+) [RHEA:13501]
